Pathway: One carbon pool by folate - Thermatribacter velox
KEGG pathway tvx00670
Organism: Thermatribacter velox (Prokaryotes > Bacteria > Atribacterota > Thermatribacter)
Projected from a reference pathway through KEGG orthologs, so not all of it need apply to this organism.
Only part of this genome's gene assignments is listed here.
Class: Metabolism > Metabolism of cofactors and vitamins

[C1-unit interconversion, prokaryotes (module M00140, partly present)]
1) Tetrahydrofolate <=> 5,10-Methylenetetrahydrofolate. 5,10-Methylenetetrahydrofolate + Glycine + H2O <=> Tetrahydrofolate + L-Serine (R00945, EC 2.1.2.1). Catalysed by glycine hydroxymethyltransferase: glyA (QBE54_02640).
2) 5,10-Methylenetetrahydrofolate <=> 5,10-Methenyltetrahydrofolate. 5,10-Methylenetetrahydrofolate + NADP+ <=> 5,10-Methenyltetrahydrofolate + NADPH (R01220, EC 1.5.1.5). Catalysed by methylenetetrahydrofolate dehydrogenase (NADP+) / methenyltetrahydrofolate cyclohydrolase: folD (QBE54_03935).
3) 5,10-Methenyltetrahydrofolate <=> 10-Formyltetrahydrofolate. 5,10-Methenyltetrahydrofolate + H2O <=> 10-Formyltetrahydrofolate + H+ (R01655, EC 3.5.4.9). Catalysed by methylenetetrahydrofolate dehydrogenase (NADP+) / methenyltetrahydrofolate cyclohydrolase: folD.
4) 10-Formyltetrahydrofolate <=> Tetrahydrofolate. Reaction R00943.

[Methionine degradation (module M00035, partly present)]
1) L-Methionine => S-Adenosyl-L-methionine. Orthophosphate + Diphosphate + S-Adenosyl-L-methionine <=> ATP + L-Methionine + H2O (R00177, EC 2.5.1.6). Catalysed by S-adenosylmethionine synthetase: metK (QBE54_04150).
2) S-Adenosyl-L-methionine => S-Adenosyl-L-homocysteine. Reaction R04858.
3) S-Adenosyl-L-homocysteine => L-Homocysteine. S-Adenosyl-L-homocysteine + H2O <=> Adenosine + L-Homocysteine (R00192, EC 3.13.2.1). Catalysed by adenosylhomocysteinase: ahcY (QBE54_04155).
4) L-Serine + L-Homocysteine => L-Cystathionine. Reaction R01290.

[Further reactions]
  5,10-Methylenetetrahydrofolate <=> Tetrahydrofolate. 5,10-Methylenetetrahydrofolate + dUMP + NADPH + H+ <=> Tetrahydrofolate + dTMP + NADP+ (R06613, EC 2.1.1.148). Catalysed by thymidylate synthase (FAD): thyX (QBE54_04535).
  Folinic acid => 5,10-Methenyltetrahydrofolate. ATP + Folinic acid + H+ <=> ADP + Orthophosphate + 5,10-Methenyltetrahydrofolate (R02301, EC 6.3.3.2). Catalysed by glutamate formiminotransferase / 5-formyltetrahydrofolate cyclo-ligase: ftcD (QBE54_03370).
  5-Formiminotetrahydrofolate <=> Tetrahydrofolate. 5-Formiminotetrahydrofolate + L-Glutamate <=> Tetrahydrofolate + N-Formimino-L-glutamate (R02287, EC 2.1.2.5). Catalysed by glutamate formiminotransferase / 5-formyltetrahydrofolate cyclo-ligase: ftcD.
  5,10-Methenyltetrahydrofolate => Tetrahydrofolate. 5'-Phosphoribosylglycinamide + 5,10-Methenyltetrahydrofolate + H2O <=> 5'-Phosphoribosyl-N-formylglycinamide + Tetrahydrofolate (R04326, EC 2.1.2.2). Catalysed by phosphoribosylglycinamide formyltransferase 1: purN (QBE54_05380).
  Folinic acid => Tetrahydrofolate. Folinic acid + L-Glutamate <=> Tetrahydrofolate + N-Formyl-L-glutamate (R03189, EC 2.1.2.5). Catalysed by glutamate formiminotransferase / 5-formyltetrahydrofolate cyclo-ligase: ftcD.
  10-Formyltetrahydrofolate <=> Tetrahydrofolate. 10-Formyltetrahydrofolate + 5'-Phosphoribosylglycinamide <=> Tetrahydrofolate + 5'-Phosphoribosyl-N-formylglycinamide (R04325, EC 2.1.2.2). Catalysed by phosphoribosylglycinamide formyltransferase 1: purN.
  10-Formyltetrahydrofolate <=> Tetrahydrofolate. 10-Formyltetrahydrofolate + 1-(5'-Phosphoribosyl)-5-amino-4-imidazolecarboxamide <=> Tetrahydrofolate + 1-(5'-Phosphoribosyl)-5-formamido-4-imidazolecarboxamide (R04560, EC 2.1.2.3). Catalysed by phosphoribosylaminoimidazolecarboxamide formyltransferase / IMP cyclohydrolase: purH (QBE54_07140).

[Other genes on the map]
  lpdA (QBE54_04920): dihydrolipoyl dehydrogenase [K00382; EC 1.8.1.4]
  gcvH (QBE54_04930): glycine cleavage system H protein [K02437]
